Folate biosynthesis - Candidatus Hamiltonella defensa (Acyrthosiphon pisum)
KEGG pathway hde00790
Organism: Candidatus Hamiltonella defensa (Acyrthosiphon pisum) (Prokaryotes > Bacteria > Enterobacteria > Williamhamiltonella)
The steps and any description are KEGG's general ones. This genome's genes are matched to them by orthology.
Class: Metabolism > Metabolism of cofactors and vitamins

[PreQ1 biosynthesis, GTP => 7-Aminomethyl-7-deazaguanine (module M00988, complete in this genome)]
Step 1: GTP => Formamidopyrimidine nucleoside triphosphate. GTP + H2O <=> Formamidopyrimidine nucleoside triphosphate (R00428, EC 3.5.4.16). Catalysed by GTP cyclohydrolase IA: folE (HDEF_0402).
Step 2: Formamidopyrimidine nucleoside triphosphate => 2,5-Diaminopyrimidine nucleoside triphosphate. Formamidopyrimidine nucleoside triphosphate + H2O <=> 2,5-Diaminopyrimidine nucleoside triphosphate + Formate (R05046, EC 3.5.4.16). Catalysed by GTP cyclohydrolase IA: folE.
Step 3: 2,5-Diaminopyrimidine nucleoside triphosphate <=> 2,5-Diamino-6-(5'-triphosphoryl-3',4'-trihydroxy-2'-oxopentyl)-amino-4-oxopyrimidine (R05048, EC 3.5.4.16). Catalysed by GTP cyclohydrolase IA: folE.
Step 4: 2,5-Diamino-6-(5'-triphosphoryl-3',4'-trihydroxy-2'-oxopentyl)-amino-4-oxopyrimidine => 7,8-Dihydroneopterin 3'-triphosphate. 7,8-Dihydroneopterin 3'-triphosphate + H2O <=> 2,5-Diamino-6-(5'-triphosphoryl-3',4'-trihydroxy-2'-oxopentyl)-amino-4-oxopyrimidine (R04639, EC 3.5.4.16). Catalysed by GTP cyclohydrolase IA: folE.
Step 5: 7,8-Dihydroneopterin 3'-triphosphate => 6-Carboxy-5,6,7,8-tetrahydropterin. 7,8-Dihydroneopterin 3'-triphosphate + H2O <=> 6-Carboxy-5,6,7,8-tetrahydropterin + Acetaldehyde + Triphosphate (R09959, EC 4.1.2.50). Catalysed by 6-pyruvoyltetrahydropterin/6-carboxytetrahydropterin synthase: sscR (HDEF_1717).
Step 6: 6-Carboxy-5,6,7,8-tetrahydropterin => 7-Carboxy-7-carbaguanine. 6-Carboxy-5,6,7,8-tetrahydropterin <=> 7-Carboxy-7-carbaguanine + Ammonia (R10002, EC 4.3.99.3). Catalysed by 7-carboxy-7-deazaguanine synthase: HDEF_0210.
Step 7: 7-Carboxy-7-carbaguanine => 7-Cyano-7-carbaguanine. 2 ATP + Ammonia + 7-Carboxy-7-carbaguanine <=> 2 AMP + 2 Diphosphate + 7-Cyano-7-carbaguanine (R09978, EC 6.3.4.20). Catalysed by 7-cyano-7-deazaguanine synthase: queC (HDEF_0767).
Step 8: 7-Cyano-7-carbaguanine => 7-Aminomethyl-7-carbaguanine. 7-Aminomethyl-7-carbaguanine + 2 NADP+ <=> 7-Cyano-7-carbaguanine + 2 NADPH + 2 H+ (R07605, EC 1.7.1.13). Catalysed by 7-cyano-7-deazaguanine reductase: queF_1 (HDEF_1045), queF_2 (HDEF_1522).

[Tetrahydrofolate biosynthesis, GTP => THF (module M00126, partly present)]
Step 1: GTP => Formamidopyrimidine nucleoside triphosphate. Reaction R00428 (folE), as in step 1 of module M00988.
Step 2: Formamidopyrimidine nucleoside triphosphate => 2,5-Diaminopyrimidine nucleoside triphosphate. Reaction R05046 (folE), as in step 2 of module M00988.
Step 3: 2,5-Diaminopyrimidine nucleoside triphosphate => 2,5-Diamino-6-(5'-triphosphoryl-3',4'-trihydroxy-2'-oxopentyl)-amino-4-oxopyrimidine. Reaction R05048 (folE), as in step 3 of module M00988.
Step 4: 2,5-Diamino-6-(5'-triphosphoryl-3',4'-trihydroxy-2'-oxopentyl)-amino-4-oxopyrimidine => 7,8-Dihydroneopterin 3'-triphosphate. Reaction R04639 (folE), as in step 4 of module M00988.
Step 5: 7,8-Dihydroneopterin 3'-triphosphate => Dihydroneopterin phosphate. Reaction R04638. No gene is listed for this step.
Step 6: Dihydroneopterin phosphate => 7,8-Dihydroneopterin. Reaction R04621. No gene is listed for this step.
Step 7: 7,8-Dihydroneopterin => 6-(Hydroxymethyl)-7,8-dihydropterin. 7,8-Dihydroneopterin <=> Glycolaldehyde + 6-(Hydroxymethyl)-7,8-dihydropterin (R03504, EC 4.1.2.25). Catalysed by 7,8-dihydroneopterin aldolase/epimerase/oxygenase: folB (HDEF_0467).
Step 8: 6-(Hydroxymethyl)-7,8-dihydropterin => 6-Hydroxymethyl-7,8-dihydropterin diphosphate. ATP + 6-(Hydroxymethyl)-7,8-dihydropterin <=> AMP + 6-Hydroxymethyl-7,8-dihydropterin diphosphate (R03503, EC 2.7.6.3). Catalysed by 2-amino-4-hydroxy-6-hydroxymethyldihydropteridine diphosphokinase: folK (HDEF_1622).
Step 9: From the product of step 7: 6-(Hydroxymethyl)-7,8-dihydropterin => Dihydropteroate. 6-(Hydroxymethyl)-7,8-dihydropterin + 4-Aminobenzoate <=> Dihydropteroate + H2O (R03066, EC 2.5.1.15). Catalysed by dihydropteroate synthase: folP (HDEF_1963).
Step 10: From the product of step 8: 6-Hydroxymethyl-7,8-dihydropterin diphosphate => Dihydropteroate. 6-Hydroxymethyl-7,8-dihydropterin diphosphate + 4-Aminobenzoate <=> Diphosphate + Dihydropteroate (R03067, EC 2.5.1.15). Catalysed by dihydropteroate synthase: folP.
Step 11: Dihydropteroate => Dihydrofolate. ATP + Dihydropteroate + L-Glutamate <=> ADP + Orthophosphate + Dihydrofolate (R02237, EC 6.3.2.12, 6.3.2.17). Catalysed by dihydrofolate synthase / folylpolyglutamate synthase: folC (HDEF_0785).
Step 12: Dihydrofolate <=> Tetrahydrofolate. Tetrahydrofolate + NAD+ <=> Dihydrofolate + NADH + H+ (R00936, EC 1.5.1.3). Catalysed by dihydrofolate reductase: folA (HDEF_1626). Alternatively: Tetrahydrofolate + NADP+ <=> Dihydrofolate + NADPH + H+ (R00939, EC 1.5.1.3). Catalysed by dihydrofolate reductase: folA.

[Further reactions]
  GTP => 2,5-Diamino-6-(5-phospho-D-ribosylamino)pyrimidin-4(3H)-one. GTP + 4 H2O <=> Formate + 2,5-Diamino-6-(5-phospho-D-ribosylamino)pyrimidin-4(3H)-one + 2 Orthophosphate (R00425, EC 3.5.4.25). Catalysed by GTP cyclohydrolase II: ribA (HDEF_0118).
  7,8-Dihydroneopterin 3'-triphosphate => 6-Pyruvoyltetrahydropterin. 7,8-Dihydroneopterin 3'-triphosphate <=> 6-Pyruvoyltetrahydropterin + Triphosphate (R04286, EC 4.2.3.12). Catalysed by 6-pyruvoyltetrahydropterin/6-carboxytetrahydropterin synthase: sscR.
  7,8-Dihydroneopterin => 7,8-Dihydroxanthopterin. 7,8-Dihydroneopterin + Oxygen <=> 7,8-Dihydroxanthopterin + Formate + Glycolaldehyde (R11037, EC 1.13.11.81). Catalysed by 7,8-dihydroneopterin aldolase/epimerase/oxygenase: folB.
  7,8-Dihydroneopterin <=> 7,8-Dihydromonapterin (R11073, EC 5.1.99.8). Catalysed by 7,8-dihydroneopterin aldolase/epimerase/oxygenase: folB.
  Dihydrofolate <=> Folate. Dihydrofolate + NAD+ <=> Folate + NADH + H+ (R02235, EC 1.5.1.3). Catalysed by dihydrofolate reductase: folA.
  Folate => Tetrahydrofolate. Tetrahydrofolate + 2 NAD+ <=> Folate + 2 NADH + 2 H+ (R00937, EC 1.5.1.3). Catalysed by dihydrofolate reductase: folA.
  Tetrahydrofolate <=> THF-L-glutamate. ATP + Tetrahydrofolate + L-Glutamate <=> ADP + Orthophosphate + THF-L-glutamate (R00942, EC 6.3.2.17). Catalysed by dihydrofolate synthase / folylpolyglutamate synthase: folC.
  Folate => Tetrahydrofolate. Tetrahydrofolate + 2 NADP+ <=> Folate + 2 NADPH + 2 H+ (R00940, EC 1.5.1.3). Catalysed by dihydrofolate reductase: folA.
  Dihydrofolate <=> Folate. Dihydrofolate + NADP+ <=> Folate + NADPH + H+ (R02236, EC 1.5.1.3). Catalysed by dihydrofolate reductase: folA.
  7,8-Dihydrobiopterin => Tetrahydrobiopterin. Tetrahydrobiopterin + NADP+ <=> 7,8-Dihydrobiopterin + NADPH + H+ (R11765, EC 1.5.1.3). Catalysed by dihydrofolate reductase: folA.
  Chorismate => 4-Amino-4-deoxychorismate. Chorismate + L-Glutamine <=> 4-Amino-4-deoxychorismate + L-Glutamate (R01716, EC 2.6.1.85). Catalysed by para-aminobenzoate synthetase component II: pabA (HDEF_0822); para-aminobenzoate synthetase component I: pabB (HDEF_0339).
  THF-polyglutamate <=> THF-polyglutamate. ATP + THF-polyglutamate(n) + L-Glutamate <=> ADP + Orthophosphate + THF-polyglutamate(n+1) (R04241, EC 6.3.2.17). Catalysed by dihydrofolate synthase / folylpolyglutamate synthase: folC.

[Modules complete in this genome]
  PreQ1 biosynthesis, GTP => 7-Aminomethyl-7-deazaguanine (M00988)
